# External stimuli response > pathogen > defense mechanisms > defensin activities > defensin (PDF2)

Organism: Acer truncatum
Source: MapMan bin assignment (PLAZA 5.0)

Genes assigned to this bin (2):
- Atru.chr11.1065
- Atru.chr11.1068

Identifier: 26.9.3.2.2
Parent bin: External stimuli response > pathogen > defense mechanisms > defensin activities
